Glycine and Serine Metabolism in Paramesorhizobium deserti A 3 E
Subsystem of EMBL GEMs Paramesorhizobium deserti A 3 E, a genome-scale metabolic model of Paramesorhizobium deserti A 3 E. It holds 10 reactions and 13 genes.
The model file names no subsystems; reactions are grouped by the subsystem or pathway that their identifiers have in BiGG, VMH, KEGG or MetaCyc, so a group may be only a fragment of its pathway.

1. D-serine dehydrogenase
   NADP+ + D-Serine <=> 2-Aminomalonate semialdehyde + H+ + NADPH  (cytosol)
   Genes: WP_068880037.1

2. L-serine dehydrogenase, EC 1.1.1.276
   NADP+ + L-Serine <=> 2-Aminomalonate semialdehyde + H+ + NADPH  (cytosol)
   Genes: WP_068880037.1

3. Glycerate kinase, EC 2.7.1.31
   ATP + (R)-Glycerate => D-Glycerate 2-phosphate + ADP + H+  (cytosol)
   Genes: WP_068883003.1

4. Phosphoglycerate dehydrogenase, EC 1.1.1.95
   3-Phospho-D-glycerate + NAD+ => 3-Phosphohydroxypyruvate + H+ + NADH  (cytosol)
   Genes: WP_068883554.1 or WP_068883667.1 or WP_068884250.1 or WP_068884923.1

5. Phosphoserine transaminase, EC 2.6.1.52
   3-Phosphohydroxypyruvate + L-Glutamate => 2-Oxoglutarate + O-Phospho-L-serine  (cytosol)
   Genes: WP_068883045.1

6. Phosphoserine phosphatase (L-serine), EC 3.1.3.3
   H2O + O-Phospho-L-serine => Phosphate + L-Serine  (cytosol)
   Genes: WP_068882450.1

7. Glycine hydroxymethyltransferase, reversible, EC 2.1.2.1
   L-Serine + 5,6,7,8-Tetrahydrofolate <=> Glycine + H2O + 5,10-Methylenetetrahydrofolate  (cytosol)
   Genes: WP_068881885.1

8. Glycine C-acetyltransferase, EC 2.3.1.37
   Acetyl-CoA + Glycine <=> L-2-Amino-3-oxobutanoate + CoA  (cytosol)
   Genes: WP_068880774.1

9. L-serine deaminase, EC 4.3.1.19
   L-Serine => Ammonium + Pyruvate  (cytosol)
   Genes: WP_068881569.1 or WP_068885008.1

10. L-threonine dehydrogenase, EC 1.1.1.103
   NAD+ + L-Threonine => L-2-Amino-3-oxobutanoate + H+ + NADH  (cytosol)
   Genes: WP_082766136.1

Genes: WP_068880037.1, WP_068881885.1, WP_068880774.1, WP_068883003.1, WP_068883554.1, WP_068883667.1, WP_068884250.1, WP_068884923.1, WP_068883045.1, WP_068882450.1, WP_068881569.1, WP_068885008.1, WP_082766136.1